Organism: Heterocephalus glaber
Source: Rat Genome Database Pathway Ontology annotations
Evidence codes: ISO sequence orthology

Genes annotated directly (24):
- Adrb1 (adrenoceptor beta 1): ISO PMID:18306009
- Baiap2 (BAR/IMD domain containing adaptor protein 2): ISO PMID:24613967
- Cbl (Cbl proto-oncogene): ISO PMID:24613967
- Cdc42 (cell division cycle 42): ISO PMID:9487126
- Crk (CRK proto-oncogene, adaptor protein): ISO PMID:24613967
- Cyfip1 (cytoplasmic FMR1 interacting protein 1): ISO PMID:24613967
- Dlc1 (DLC1 Rho GTPase activating protein): ISO PMID:7835339
- Ednra (endothelin receptor type A): ISO PMID:16543720
- Flna (filamin A): ISO PMID:12239094
- Iqgap1 (IQ motif containing GTPase activating protein 1): ISO PMID:24613967
- Jun (Jun proto-oncogene, AP-1 transcription factor subunit): ISO PMID:9487126
- Map2k4 (mitogen-activated protein kinase kinase 4): ISO PMID:9487126
- Mapk8 (mitogen-activated protein kinase 8): ISO PMID:9487126
- Pak1 (p21 (RAC1) activated kinase 1): ISO PMID:24613967
- Plekhg4 (pleckstrin homology and RhoGEF domain containing G4): ISO PMID:24613967
- Ppp5c (protein phosphatase 5 catalytic subunit): ISO PMID:16549782
- Prex1 (phosphatidylinositol-3,4,5-trisphosphate dependent Rac exchange factor 1): ISO PMID:24613967
- Ptk2b (protein tyrosine kinase 2 beta): ISO PMID:15158121
- Rac1 (Rac family small GTPase 1): ISO PMID:24613967; ISO PMID:9487126
- Rapgef1 (Rap guanine nucleotide exchange factor 1): ISO PMID:24613967
- Rhoa (ras homolog family member A): ISO PMID:12239094; ISO PMID:12782387
- Rhoq (ras homolog family member Q): ISO PMID:24613967
- Sorbs1 (sorbin and SH3 domain containing 1): ISO PMID:24613967
- Tiam1 (TIAM Rac1 associated GEF 1): ISO PMID:24613967

Pathway: Rho/Rac/Cdc42 mediated signaling pathway
Members of the Ras related Rho family of proteins control diverse processes such as actin cytoskeletal rearrangements, morphogenesis of dendritic spines, gene expression. Of note is the fact that cytoskeletal rearrangements, primarily actin remodeling have a role to play in vesicular trafficking, a process regulated by Rab proteins.
Identifier: PW:0000105
Parent terms: is a Ras superfamily mediated signaling pathway
